Vesicle trafficking > endocytic trafficking > Retromer-mediated protein recycling > regulatory factor (SNX1)
Zostera marina, MapMan bin assignment (PLAZA 5.0)

Identifier: 22.4.2.2
Parent bin: Vesicle trafficking > endocytic trafficking > Retromer-mediated protein recycling

Genes assigned to this bin (1):
- Zosma03g18080
